Pathway: Integrated stress response (ISR) signaling pathway - Falsihalocynthiibacter arcticus
KEGG pathway hat04156
Organism: Falsihalocynthiibacter arcticus (Prokaryotes > Bacteria > Alphaproteobacteria > Falsihalocynthiibacter)
Derived from the reference map by orthology, which does not show that the pathway is active here.
Only part of this genome's gene assignments is listed here.
Class: Cellular Processes > Cell growth and death

## Genes
* dnaK (RC74_06120): molecular chaperone DnaK [K04043]
* groEL (RC74_01140): molecular chaperone GroEL [K04077; EC 5.6.1.7]
* groEL (RC74_19145): molecular chaperone GroEL [K04077; EC 5.6.1.7]
